Organism: Methylobacterium radiotolerans JCM 2831. Proteins placed by automatic annotation (unreviewed entries).

Sub-pathway: CO(2) and formate from oxalate
Step 1 of 2: formyl-CoA transferase (EC 2.8.3.16). Genes: frc (Mrad2831_5582, B1M0K5), frc (Mrad2831_2789, B1M357)
  formyl-CoA + oxalate = oxalyl-CoA + formate [RHEA:16545]

Pathway: oxalate degradation (metabolic intermediate degradation) in Methylobacterium radiotolerans JCM 2831.
